Zymoseptoria_brevis_gca_000966595.ASM96659v1-M-810.5470989025437 (icakin/zt-temperature-prothioconazole): Glyoxylate and dicarboxylate metabolism
Organism: Zymoseptoria brevis
5 reactions and 6 genes.
The model file names no subsystems; reactions are grouped by the subsystem or pathway that their identifiers have in BiGG, VMH, KEGG or MetaCyc, so a group may be only a fragment of its pathway.

1. hydrogen-peroxide:hydrogen-peroxide oxidoreductase (1.11.1.6|1.11.1.21)
   2 hydrogen peroxide → 2 H2O + dioxygen  (cytosol)
   Genes: KJX96953 or KJX95176
   KEGG R00009

2. hydrogen-peroxide:hydrogen-peroxide oxidoreductase (1.11.1.6|1.11.1.21)
   2 hydrogen peroxide → 2 H2O + dioxygen  (peroxisome)
   Genes: KJX96953 or KJX95176
   KEGG R00009

3. formate:NAD+ oxidoreductase (1.2.1.2|1.17.1.9)
   formate + NAD(1-) → CO2 + NADH(2-)  (mitochondrion)
   Genes: KJX93269
   KEGG R00519

4. glycine cleavage system (1.4.4.2|1.8.1.4|2.1.2.10)
   glycine zwitterion + NAD(1-) + (6S)-5,6,7,8-tetrahydrofolate ⇌ CO2 + (6R)-5,10-methylenetetrahydrofolate(2-) + NADH(2-) + ammonium  (cytosol)
   Genes: KJX99274
   KEGG R01221

5. isocitrate glyoxylate-lyase (succinate-forming) (4.1.3.1)
   isocitric acid → glyoxylate + succinate(2-)  (cytosol)
   Genes: KJX96722 or KJY01162
   KEGG R00479

Genes: KJX96953, KJX95176, KJX93269, KJX99274, KJX96722, KJY01162